# C5-Branched dibasic acid metabolism - Gordonia phthalatica
KEGG pathway goq00660
Organism: Gordonia phthalatica (Prokaryotes > Bacteria > Actinomycetota > Gordonia)
Projected from a reference pathway through KEGG orthologs, so not all of it need apply to this organism.
Only part of this genome's gene assignments is listed here.
Class: Metabolism > Carbohydrate metabolism

[Reactions]
  Pyruvate => (S)-2-Acetolactate. (S)-2-Acetolactate + CO2 <=> 2 Pyruvate (R00226, EC 2.2.1.6). Catalysed by acetolactate synthase I/II/III large subunit: ACH46_14160, ACH46_19945; acetolactate synthase I/III small subunit: ACH46_14155.
  Itaconate <=> Itaconyl-CoA. ATP + Itaconate + CoA <=> ADP + Orthophosphate + Itaconyl-CoA (R02404, EC 6.2.1.5). Catalysed by succinyl-CoA synthetase alpha subunit: ACH46_04110; succinyl-CoA synthetase beta subunit: ACH46_04105.
